Protein biosynthesis > organelle machinery > mitochondrial ribosome > large ribosomal subunit proteome > component mtRPL29
Brassica napus, MapMan bin assignment (PLAZA 5.0)

Identifier: 17.7.1.1.26
Parent bin: Protein biosynthesis > organelle machinery > mitochondrial ribosome > large ribosomal subunit proteome

Genes assigned to this bin (6):
A06p04970, A09p37440, A09p66160, C04p22280, C05p05910, C08p50320
